A KEGG organism pathway
Organism: Pseudomonas taiwanensis (Prokaryotes > Bacteria > other Gammaproteobacteria > Pseudomonas)
Derived from the reference map by orthology, which does not show that the pathway is active here.

[Reactions]
- Phosphonoacetaldehyde => Acetaldehyde. Phosphonoacetaldehyde + H2O <=> Acetaldehyde + Orthophosphate (R00747, EC 3.11.1.1). Catalysed by phosphonoacetaldehyde hydrolase: ICN73_15245.
- 2-Aminoethylphosphonate => Phosphonoacetaldehyde. 2-Aminoethylphosphonate + Pyruvate <=> Phosphonoacetaldehyde + L-Alanine (R04152, EC 2.6.1.37). Catalysed by 2-aminoethylphosphonate-pyruvate transaminase: ICN73_15250.

Name of this pathway: Phosphonate and phosphinate metabolism - Pseudomonas taiwanensis
KEGG pathway ptai00440
Class: Metabolism > Metabolism of other amino acids
